Peptidoglycan recycling in Pseudoduganella violacea

Class: Cell wall biogenesis. Proteins placed by automatic annotation (unreviewed entries).

Member: anhydro-N-acetylmuramic acid kinase (EC 2.7.1.170). Genes: anmK (FHS03_002155, A0A7W5FTT6)
  1,6-anhydro-N-acetyl-beta-muramate + ATP + H2O = N-acetyl-D-muramate 6-phosphate + ADP + H(+) [RHEA:24952]
Member: N-acetylmuramic acid 6-phosphate etherase (EC 4.2.1.126). Genes: murQ (FHS03_000402, A0A7W5FSN1)
  N-acetyl-D-muramate 6-phosphate + H2O = N-acetyl-D-glucosamine 6-phosphate + (R)-lactate [RHEA:26410]
Member: UDP-N-acetylmuramate L-alanyl-gamma-D-glutamyl-meso-2,6-diaminoheptanedioate ligase (EC 6.3.2.45). Genes: mpl (FHS03_003599, A0A7W5FV85)
  UDP-N-acetyl-alpha-D-muramate + L-alanyl-gamma-D-glutamyl-meso-2,6-diaminopimelate + ATP = UDP-N-acetyl-alpha-D-muramoyl-L-alanyl-gamma-D-glutamyl-meso-2,6-diaminopimelate + ADP + phosphate + H(+) [RHEA:29563]
